Organism: Haloarchaeobius iranensis. Proteins placed by automatic annotation (unreviewed entries).

Sub-pathway: 2-amino-4-hydroxy-6-hydroxymethyl-7,8-dihydropteridine diphosphate from 7,8-dihydroneopterin triphosphate
Step 3 of 4: dihydroneopterin aldolase (EC 4.1.2.25). Genes: mptD (SAMN05192554_11052, A0A1G9XEA5)
  7,8-dihydroneopterin = 6-hydroxymethyl-7,8-dihydropterin + glycolaldehyde [RHEA:10540]
Step 4 of 4: 2-amino-4-hydroxy-6-hydroxymethyldihydropteridine diphosphokinase (EC 2.7.6.3). Genes: mptE (SAMN05192554_10799, A0A1G9W283)
  6-hydroxymethyl-7,8-dihydropterin + ATP = (7,8-dihydropterin-6-yl)methyl diphosphate + AMP + H(+) [RHEA:11412]

Pathway: tetrahydrofolate biosynthesis (cofactor biosynthesis) in Haloarchaeobius iranensis.
